7,8-dihydroneopterin triphosphate biosynthesis in Etheostoma spectabile

Class: Cofactor biosynthesis. Proteins placed by automatic annotation (unreviewed entries).

Other members. Genes: FQN60_002986 (A0A5J5CKJ4)
